Nitrotoluene degradation - Chryseobacterium gotjawalense
KEGG pathway chrc00633
Organism: Chryseobacterium gotjawalense (Prokaryotes > Bacteria > Bacteroidota > Chryseobacterium)
Projected from a reference pathway through KEGG orthologs, so not all of it need apply to this organism.
Class: Metabolism > Xenobiotics biodegradation and metabolism

[Reactions]
  Trinitrotoluene => 4-Hydroxylamino-2,6-dinitrotoluene. Trinitrotoluene + 2 NADPH + 2 H+ <=> 4-Hydroxylamino-2,6-dinitrotoluene + 2 NADP+ + H2O (R08014, EC 1.-.-.-). Catalysed by N-ethylmaleimide reductase: QGN23_00800.
  Trinitrotoluene => 4-Hydroxylamino-2,6-dinitrotoluene. Trinitrotoluene + 2 NADH + 2 H+ <=> 4-Hydroxylamino-2,6-dinitrotoluene + 2 NAD+ + H2O (R08017, EC 1.-.-.-). Catalysed by N-ethylmaleimide reductase: QGN23_00800.
  Trinitrotoluene => 2-Hydroxylamino-4,6-dinitrotoluene. Trinitrotoluene + 2 NADH + 2 H+ <=> 2-Hydroxylamino-4,6-dinitrotoluene + 2 NAD+ + H2O (R08042, EC 1.-.-.-). Catalysed by N-ethylmaleimide reductase: QGN23_00800.
